CDP-diacylglycerol biosynthesis in Spirodela polyrhiza

Organism: Spirodela polyrhiza. PlantSEED functional roles with their genes and reactions; genes were assigned by protein similarity to curated Arabidopsis enzymes.

Glycerol-3-phosphate dehydrogenase [NAD+] (EC 1.1.1.8)
  genes: Spipo22G0024400, Spipo6G0033300, Spipo4G0036800
  NAD + Glycerol-3-phosphate <=> NADH + H+ + Glycerone-phosphate
Glycerol-3-phosphate acyltransferase (EC 2.3.1.15)
  genes: Spipo7G0013300, Spipo6G0017900, Spipo30G0006700
  Glycerol-3-phosphate + Acyl-[acyl-carrier protein] <=> ACP + ACYL-SN-GLYCEROL-3P
  Glycerol-3-phosphate + Palmitoyl-CoA <=> CoA + 1-Palmitoylglycerol 3-phosphate
  Glycerol-3-phosphate + strcoa <=> CoA + 1-octadecanoyl-sn-glycerol 3-phosphate
1-acyl-sn-glycerol-3-phosphate acyltransferase (EC 2.3.1.51)
  genes: Spipo16G0022500, Spipo7G0051900, Spipo4G0068200, Spipo24G0001100, Spipo3G0111400, Spipo24G0004600, Spipo6G0030100, Spipo5G0035000
  Acyl-[acyl-carrier protein] + ACYL-SN-GLYCEROL-3P <=> ACP + L-PHOSPHATIDATE
  Palmitoyl-CoA + 1-Palmitoylglycerol 3-phosphate <=> CoA + dipalmitoyl phosphatidate
Phosphatidate cytidylyltransferase (EC 2.7.7.41)
  genes: Spipo16G0012300, Spipo2G0035400
  CTP + H+ + dipalmitoyl phosphatidate <=> PPi + CDP-1,2-dipalmitoylglycerol
  CTP + H+ + 1,2-(9Z-octadecenoyl)-sn-glycero-3-phosphate <=> PPi + CDP-1,2-dioctadecenoylglycerol
CDP-diacylglycerol--glycerol-3-phosphate 3-phosphatidyltransferase (EC 2.7.8.5)
  genes: Spipo22G0034100
  Glycerol-3-phosphate + CDP-1,2-dipalmitoylglycerol <=> CMP + H+ + 1,2-dipalmitoyl-phosphatidylglycerol-phosphate
  Glycerol-3-phosphate + CDP-1-18:1(9Z)-2-16:0-glycerol <=> CMP + H+ + phosphatidylglycerophosphate (1-18:1(9Z), 2-16:1)

Class: Lipids

MetaCyc pathways covered: CDP-diacylglycerol biosynthesis I; CDP-diacylglycerol biosynthesis II